Organism: Aureimonas flava. Proteins placed by automatic annotation (unreviewed entries).

Sub-pathway: succinyl-CoA from propanoyl-CoA
Step 1 of 3: propionyl-CoA carboxylase (EC 6.4.1.3). Genes: D3218_08455 (A0A3A1WKF6)
  propanoyl-CoA + hydrogencarbonate + ATP = (S)-methylmalonyl-CoA + ADP + phosphate + H(+) [RHEA:23720]

Pathway: propanoyl-CoA degradation (metabolic intermediate metabolism) in Aureimonas flava.
